Tetrahydrofolate biosynthesis in Anopheles stephensi

Class: Cofactor biosynthesis. Proteins placed by automatic annotation (unreviewed entries).

Sub-pathway: 5,6,7,8-tetrahydrofolate from 7,8-dihydrofolate
Step 1 of 1: dihydrofolate reductase (EC 1.5.1.3). Genes: ASTEI09847 (A0A182YN11)
  (6S)-5,6,7,8-tetrahydrofolate + NADP(+) = 7,8-dihydrofolate + NADPH + H(+) [RHEA:15009]
